UDP-N-acetyl-alpha-D-glucosamine biosynthesis in Oryza rufipogon

Class: Nucleotide-sugar biosynthesis. Proteins placed by automatic annotation (unreviewed entries).

Sub-pathway: N-acetyl-alpha-D-glucosamine 1-phosphate from alpha-D-glucosamine 6-phosphate (route I)
Step 1 of 2: glucosamine-phosphate N-acetyltransferase (EC 2.3.1.4). Genes: ORUFI02G31980 (A0A0E0NK57), ORUFI09G15830 (A0A0E0QT22)
  D-glucosamine 6-phosphate + acetyl-CoA = N-acetyl-D-glucosamine 6-phosphate + CoA + H(+) [RHEA:10292]
Step 2 of 2: phosphoacetylglucosamine mutase (EC 5.4.2.3). Genes: ORUFI07G06190 (A0A0E0Q590)
  N-acetyl-alpha-D-glucosamine 1-phosphate = N-acetyl-D-glucosamine 6-phosphate [RHEA:23804]

Not placed at a step:
Other members. Genes: ORUFI05G24160 (A0A0E0PPY9)
